Purine and Pyrimidine Biosynthesis in Jejuia pallidilutea JCM 19301
Subsystem of EMBL GEMs Jejuia pallidilutea JCM 19301, a genome-scale metabolic model of Jejuia pallidilutea JCM 19301. It holds 15 reactions and 14 genes.
The model file names no subsystems; reactions are grouped by the subsystem or pathway that their identifiers have in BiGG, VMH, KEGG or MetaCyc, so a group may be only a fragment of its pathway.

reaction | equation | compartment | EC | gene rule | PMID
Adenylosuccinate synthase | L-Aspartate + GTP + IMP => N6-(1,2-Dicarboxyethyl)-AMP + GDP + 2 H+ + Phosphate | cytosol | 6.3.4.4 | WP_042245683.1 | -
Adenylsuccinate lyase | N6-(1,2-Dicarboxyethyl)-AMP <=> AMP + Fumarate | cytosol | 4.3.2.2 | WP_042244008.1 | -
Adenylosuccinate lyase | (S)-2-[5-Amino-1-(5-phospho-D-ribosyl)imidazole-4-carboxamido]succinate <=> 5-Amino-1-(5-Phospho-D-ribosyl)imidazole-4-carboxamide + Fumarate | cytosol | 4.3.2.2 | WP_042244008.1 | -
Aspartate carbamoyltransferase | L-Aspartate + Carbamoyl phosphate => N-Carbamoyl-L-aspartate + H+ + Phosphate | cytosol | 2.1.3.2 | WP_042246719.1 | -
Dihydroorotase | (S)-Dihydroorotate + H2O <=> N-Carbamoyl-L-aspartate + H+ | cytosol | 3.5.2.3 | WP_042240985.1 or WP_042244367.1 or WP_052417881.1 | -
Dihydoorotic acid dehydrogenase  irreversible | (S)-Dihydroorotate + O2 => Hydrogen peroxide + Orotate | cytosol | 1.3.99.11 | - | -
Orotate phosphoribosyltransferase | Orotidine 5'-phosphate + Diphosphate <=> Orotate + 5-Phospho-alpha-D-ribose 1-diphosphate | cytosol | 2.4.2.10 | - | -
Glutamine phosphoribosyldiphosphate amidotransferase | L-Glutamine + H2O + 5-Phospho-alpha-D-ribose 1-diphosphate => L-Glutamate + Diphosphate + 5-Phospho-beta-D-ribosylamine | cytosol | 2.4.2.14 | WP_042240502.1 | -
Phosphoribosylglycinamide synthase | ATP + Glycine + 5-Phospho-beta-D-ribosylamine <=> ADP + N1-(5-Phospho-D-ribosyl)glycinamide + H+ + Phosphate | cytosol | 6.3.4.13 | WP_042240102.1 | -
Phosphoribosylglycinamide formyltransferase | 10-Formyltetrahydrofolate + N1-(5-Phospho-D-ribosyl)glycinamide <=> N2-Formyl-N1-(5-phospho-D-ribosyl)glycinamide + H+ + 5,6,7,8-Tetrahydrofolate | cytosol | 2.1.2.2 | WP_042240513.1 or WP_042243408.1 | -
Guanylate kinase  GMPdATP | DATP + GMP <=> DADP + GDP | cytosol | 2.7.4.8 | WP_042242342.1 | -
IMP dehydrogenase | H2O + IMP + NAD+ => H+ + NADH + Xanthosine 5'-phosphate | cytosol | 1.1.1.205 | WP_042241533.1 or WP_042242668.1 | -
Orotidine-5'-phosphate decarboxylase | H+ + Orotidine 5'-phosphate => CO2 + UMP | cytosol | 4.1.1.23 | WP_042244687.1 | -
Phosphoribosylaminoimidazole synthase | ATP + 2-(Formamido)-N1-(5-phospho-D-ribosyl)acetamidine => ADP + 5-amino-1-(5-phospho-D-ribosyl)imidazole + 2 H+ + Phosphate | cytosol | 6.3.3.1 | WP_042240102.1 | -
Phosphoribosylaminoimidazolesuccinocarboxamide synthase | 5-amino-1-(5-phospho-D-ribosyl)imidazole-4-carboxylate + L-Aspartate + ATP => (S)-2-[5-Amino-1-(5-phospho-D-ribosyl)imidazole-4-carboxamido]succinate + ADP + H+ + Phosphate | cytosol | 6.3.2.6 | - | -

Genes: WP_042244008.1, WP_042245683.1, WP_042246719.1, WP_042240985.1, WP_042244367.1, WP_052417881.1, WP_042240513.1, WP_042243408.1, WP_042242342.1, WP_042240502.1, WP_042241533.1, WP_042242668.1, WP_042244687.1, WP_042240102.1